Organism: Chenopodium quinoa
Source: MapMan bin assignment (MapMan store resource 546)

Genes assigned to this bin (8):
aur62004493-ra, aur62007218-ra, aur62013798-ra, aur62018783-ra, aur62023360-ra, aur62023460-ra, aur62034993-ra, aur62037406-ra

MapMan bin: Cell division > cytokinesis > cell-plate formation > phragmoplastin (DRP1)
Identifier: 13.4.2.6
Parent bin: Cell division > cytokinesis > cell-plate formation
